Organism: Oryza sativa Indica Group
Source: PlantRegMap
Method: promoter scan with the factor's binding motif, no further support

Genes with the motif in their promoter (540):
BGIOSGA027867, BGIOSGA036300, BGIOSGA021063, BGIOSGA038383, BGIOSGA037188, BGIOSGA004965, BGIOSGA006663, BGIOSGA011077, BGIOSGA021064, BGIOSGA023258, BGIOSGA025135, BGIOSGA039541, BGIOSGA009537, BGIOSGA010596, BGIOSGA017570, BGIOSGA038408, BGIOSGA000958, BGIOSGA034551, BGIOSGA013270, BGIOSGA023949, BGIOSGA030931, BGIOSGA008691, BGIOSGA016278, BGIOSGA007801, BGIOSGA025288,
BGIOSGA006261, BGIOSGA000063, BGIOSGA004541, BGIOSGA022979, BGIOSGA022969, BGIOSGA031636, BGIOSGA010308, BGIOSGA024152, BGIOSGA031969, BGIOSGA001198, BGIOSGA006779, BGIOSGA039341, BGIOSGA037191, BGIOSGA002151, BGIOSGA039457, BGIOSGA008286, BGIOSGA004523, BGIOSGA016683, BGIOSGA034698, BGIOSGA029091, BGIOSGA010448, BGIOSGA013142, BGIOSGA033073, BGIOSGA026369, BGIOSGA021969,
BGIOSGA001384, BGIOSGA037473, BGIOSGA030858, BGIOSGA035863, BGIOSGA002075, BGIOSGA003535, BGIOSGA000587, BGIOSGA000011, BGIOSGA040312, BGIOSGA022210, BGIOSGA001829, BGIOSGA017650, BGIOSGA018149, BGIOSGA015565, BGIOSGA031405, BGIOSGA034385, BGIOSGA012620, BGIOSGA004974, BGIOSGA038888, BGIOSGA035343, BGIOSGA030602, BGIOSGA004797, BGIOSGA038608, BGIOSGA030893, BGIOSGA000470,
BGIOSGA011900, BGIOSGA032666, BGIOSGA000176, BGIOSGA035356, BGIOSGA024756, BGIOSGA037041, BGIOSGA035315, BGIOSGA022455, BGIOSGA014371, BGIOSGA014658, BGIOSGA030155, BGIOSGA019824, BGIOSGA009111, BGIOSGA029569, BGIOSGA000717, BGIOSGA013832, BGIOSGA009287, BGIOSGA027788, BGIOSGA014194, BGIOSGA020496, BGIOSGA022370, BGIOSGA007804, BGIOSGA031662, BGIOSGA022670, BGIOSGA038586,
BGIOSGA036001, BGIOSGA018343, BGIOSGA034932, BGIOSGA003623, BGIOSGA037819, BGIOSGA004453, BGIOSGA034645, BGIOSGA029867, BGIOSGA028152, BGIOSGA008158, BGIOSGA011278, BGIOSGA011032, BGIOSGA006268, BGIOSGA029318, BGIOSGA032641, BGIOSGA026215, BGIOSGA005808, BGIOSGA013206, BGIOSGA033860, BGIOSGA024239, BGIOSGA018103, BGIOSGA004038, BGIOSGA007714, BGIOSGA013207, BGIOSGA000298,
BGIOSGA029139, BGIOSGA033786, BGIOSGA035937, BGIOSGA033187, BGIOSGA029750, BGIOSGA002219, BGIOSGA030854, BGIOSGA017065, BGIOSGA031097, BGIOSGA019662, BGIOSGA039079, BGIOSGA025666, BGIOSGA040167, BGIOSGA033668, BGIOSGA013432, BGIOSGA030032, BGIOSGA021630, BGIOSGA031448, BGIOSGA010811, BGIOSGA037992, BGIOSGA040241, BGIOSGA025711, BGIOSGA011096, BGIOSGA031742, BGIOSGA025127,
BGIOSGA018849, BGIOSGA008395, BGIOSGA003824, BGIOSGA022892, BGIOSGA016177, BGIOSGA006919, BGIOSGA033231, BGIOSGA023910, BGIOSGA015155, BGIOSGA039288, BGIOSGA012894, BGIOSGA027212, BGIOSGA017812, BGIOSGA039977, BGIOSGA037936, BGIOSGA014291, BGIOSGA014611, BGIOSGA040229, BGIOSGA035504, BGIOSGA021276, BGIOSGA002191, BGIOSGA025435, BGIOSGA005083, BGIOSGA039246, BGIOSGA039645,
BGIOSGA027760, BGIOSGA032751, BGIOSGA004891, BGIOSGA021819, BGIOSGA025583, BGIOSGA020045, BGIOSGA024213, BGIOSGA019173, BGIOSGA016354, BGIOSGA038130, BGIOSGA001331, BGIOSGA022063, BGIOSGA026038, BGIOSGA032010, BGIOSGA002224, BGIOSGA021040, BGIOSGA007001, BGIOSGA010942, BGIOSGA005292, BGIOSGA022799, BGIOSGA031959, BGIOSGA037866, BGIOSGA002063, BGIOSGA038858, BGIOSGA009804,
BGIOSGA037115, BGIOSGA018875, BGIOSGA027968, BGIOSGA039465, BGIOSGA017803, BGIOSGA014674, BGIOSGA009892, BGIOSGA039873, BGIOSGA034777, BGIOSGA030212, BGIOSGA008605, BGIOSGA025074, BGIOSGA026033, BGIOSGA010945, BGIOSGA022021, BGIOSGA036122, BGIOSGA016978, BGIOSGA032290, BGIOSGA020000, BGIOSGA029387, BGIOSGA023687, BGIOSGA021488, BGIOSGA037770, BGIOSGA010457, BGIOSGA023732,
BGIOSGA037209, BGIOSGA020349, BGIOSGA009715, BGIOSGA031379, BGIOSGA034154, BGIOSGA037372, BGIOSGA020604, BGIOSGA001232, BGIOSGA015681, BGIOSGA021329, BGIOSGA017909, BGIOSGA000478, BGIOSGA022431, BGIOSGA004478, BGIOSGA025720, BGIOSGA013006, BGIOSGA002999, BGIOSGA020280, BGIOSGA027700, BGIOSGA000052, BGIOSGA020660, BGIOSGA013787, BGIOSGA038891, BGIOSGA023482, BGIOSGA025356,
BGIOSGA022918, BGIOSGA033614, BGIOSGA001363, BGIOSGA037149, BGIOSGA024240, BGIOSGA030708, BGIOSGA023659, BGIOSGA029559, BGIOSGA026544, BGIOSGA002229, BGIOSGA014193, BGIOSGA008596, BGIOSGA016507, BGIOSGA000902, BGIOSGA020391, BGIOSGA040718, BGIOSGA040428, BGIOSGA018654, BGIOSGA036578, BGIOSGA011220, BGIOSGA020325, BGIOSGA037858, BGIOSGA000104, BGIOSGA013517, BGIOSGA009137,
BGIOSGA031383, BGIOSGA040188, BGIOSGA001596, BGIOSGA001126, BGIOSGA001176, BGIOSGA010761, BGIOSGA021875, BGIOSGA011307, BGIOSGA028822, BGIOSGA001214, BGIOSGA037567, BGIOSGA017907, BGIOSGA031222, BGIOSGA040337, BGIOSGA009109, BGIOSGA001822, BGIOSGA019414, BGIOSGA001551, BGIOSGA018251, BGIOSGA028457, BGIOSGA013792, BGIOSGA013699, BGIOSGA038563, BGIOSGA030747, BGIOSGA021518,
BGIOSGA007060, BGIOSGA001613, BGIOSGA029229, BGIOSGA031166, BGIOSGA025536, BGIOSGA009153, BGIOSGA010482, BGIOSGA016442, BGIOSGA002136, BGIOSGA006114, BGIOSGA003912, BGIOSGA031108, BGIOSGA017223, BGIOSGA005845, BGIOSGA018100, BGIOSGA021144, BGIOSGA001767, BGIOSGA012656, BGIOSGA013325, BGIOSGA020448, BGIOSGA004486, BGIOSGA018018, BGIOSGA034771, BGIOSGA023023, BGIOSGA024631,
BGIOSGA006951, BGIOSGA034933, BGIOSGA031138, BGIOSGA039692, BGIOSGA031386, BGIOSGA002223, BGIOSGA001199, BGIOSGA007197, BGIOSGA039289, BGIOSGA025464, BGIOSGA014693, BGIOSGA035002, BGIOSGA017566, BGIOSGA017631, BGIOSGA021627, BGIOSGA038346, BGIOSGA018495, BGIOSGA029691, BGIOSGA008511, BGIOSGA003280, BGIOSGA013298, BGIOSGA000750, BGIOSGA001183, BGIOSGA026048, BGIOSGA014608,
BGIOSGA036127, BGIOSGA014341, BGIOSGA019997, BGIOSGA025176, BGIOSGA003918, BGIOSGA019604, BGIOSGA003063, BGIOSGA021573, BGIOSGA008293, BGIOSGA027071, BGIOSGA021298, BGIOSGA018953, BGIOSGA009297, BGIOSGA007883, BGIOSGA022395, BGIOSGA026851, BGIOSGA014957, BGIOSGA005459, BGIOSGA024473, BGIOSGA022964, BGIOSGA005174, BGIOSGA011495, BGIOSGA024195, BGIOSGA007724, BGIOSGA019068,
BGIOSGA013400, BGIOSGA024057, BGIOSGA015581, BGIOSGA001614, BGIOSGA038458, BGIOSGA040082, BGIOSGA016010, BGIOSGA010917, BGIOSGA028873, BGIOSGA012753, BGIOSGA028334, BGIOSGA010834, BGIOSGA009959, BGIOSGA007410, BGIOSGA012996, BGIOSGA014384, BGIOSGA005790, BGIOSGA006405, BGIOSGA028463, BGIOSGA030517, BGIOSGA028456, BGIOSGA013138, BGIOSGA036002, BGIOSGA018207, BGIOSGA008259,
BGIOSGA011801, BGIOSGA027809, BGIOSGA037837, BGIOSGA039765, BGIOSGA027885, BGIOSGA000945, BGIOSGA019515, BGIOSGA034545, BGIOSGA038773, BGIOSGA008451, BGIOSGA016868, BGIOSGA038999, BGIOSGA032305, BGIOSGA001424, BGIOSGA001197, BGIOSGA037751, BGIOSGA026545, BGIOSGA009739, BGIOSGA014388, BGIOSGA027530, BGIOSGA037969, BGIOSGA014038, BGIOSGA040354, BGIOSGA001464, BGIOSGA020269,
BGIOSGA040667, BGIOSGA018141, BGIOSGA039023, BGIOSGA027805, BGIOSGA033053, BGIOSGA015963, BGIOSGA001657, BGIOSGA032086, BGIOSGA036983, BGIOSGA026783, BGIOSGA023661, BGIOSGA019605, BGIOSGA023063, BGIOSGA008628, BGIOSGA017075, BGIOSGA004338, BGIOSGA002786, BGIOSGA038176, BGIOSGA008213, BGIOSGA001081, BGIOSGA034805, BGIOSGA020381, BGIOSGA030050, BGIOSGA002334, BGIOSGA028225,
BGIOSGA039091, BGIOSGA032181, BGIOSGA037672, BGIOSGA000084, BGIOSGA039272, BGIOSGA034458, BGIOSGA004228, BGIOSGA018824, BGIOSGA012609, BGIOSGA033557, BGIOSGA024639, BGIOSGA021425, BGIOSGA014725, BGIOSGA039726, BGIOSGA035809, BGIOSGA015571, BGIOSGA004518, BGIOSGA035413, BGIOSGA017863, BGIOSGA033425, BGIOSGA016173, BGIOSGA015524, BGIOSGA008725, BGIOSGA004028, BGIOSGA027069,
BGIOSGA018331, BGIOSGA021838, BGIOSGA040083, BGIOSGA036287, BGIOSGA011778, BGIOSGA022030, BGIOSGA039411, BGIOSGA011535, BGIOSGA026804, BGIOSGA034828, BGIOSGA018008, BGIOSGA037090, BGIOSGA032187, BGIOSGA005928, BGIOSGA009290, BGIOSGA024171, BGIOSGA000328, BGIOSGA038142, BGIOSGA036652, BGIOSGA009642, BGIOSGA002336, BGIOSGA033630, BGIOSGA004464, BGIOSGA011983, BGIOSGA026172,
BGIOSGA037996, BGIOSGA025866, BGIOSGA039943, BGIOSGA015369, BGIOSGA003076, BGIOSGA012003, BGIOSGA012832, BGIOSGA031932, BGIOSGA026770, BGIOSGA019259, BGIOSGA013726, BGIOSGA017434, BGIOSGA002296, BGIOSGA017510, BGIOSGA034615, BGIOSGA000182, BGIOSGA007226, BGIOSGA034827, BGIOSGA040739, BGIOSGA036993, BGIOSGA034590, BGIOSGA028431, BGIOSGA003393, BGIOSGA017709, BGIOSGA040206,
BGIOSGA027085, BGIOSGA003249, BGIOSGA014114, BGIOSGA018571, BGIOSGA031129, BGIOSGA030812, BGIOSGA015372, BGIOSGA016349, BGIOSGA016452, BGIOSGA029389, BGIOSGA024998, BGIOSGA017853, BGIOSGA037738, BGIOSGA037625, BGIOSGA035859

Regulon: BGIOSGA030958 targets
